A KEGG organism pathway
Organism: Ochotona princeps (American pika) (Eukaryotes > Animals > Mammals > Lagomorpha)
Derived from the reference map by orthology, which does not show that the pathway is active here.

## Interactions and regulation (reference wiring, genes placed by orthology)
Key: -> activation, -| inhibition, => induced expression, =| repressed expression, --- binding, -+- dissociation, ..> indirect effect, -/- lost interaction, ... state change.
PLCG1/PLCG2 is linked to CAMK2B group (CAMK2B, CAMK2D, CAMK2G, CAMK2A) via D-myo-Inositol 1,4,5-trisphosphate
PLCG1/PLCG2 is linked to PRKCA/PRKCB/PRKCG via Diacylglycerol
SRC -> PTK2 (phosphorylation)
BTC -> ERBB4
ERBB4 -> SHC1 group (SHC1, SHC2, SHC3, SHC4) (phosphorylation)
ERBB4 -> GRB2; PIK3CA group (PIK3CA, PIK3CB, PIK3CD, PIK3R1, PIK3R3, PIK3R2)
SHC1 group -> GRB2
GRB2 -> SOS2/SOS1
SOS2/SOS1 -> HRAS/KRAS/NRAS
HRAS/KRAS/NRAS -> BRAF/RAF1/ARAF
BRAF/RAF1/ARAF -> MAP2K1/MAP2K2/105942099 [MAP2K2] (phosphorylation)
MAP2K1/MAP2K2/105942099 [MAP2K2] -> MAPK3/101525427 [ERK] (phosphorylation)
MAPK3/101525427 [ERK] -> MYC; ELK1 (phosphorylation)
PIK3CA group is linked to AKT1/AKT3/AKT2 via Phosphatidylinositol-3,4,5-trisphosphate
AKT1/AKT3/AKT2 -> MTOR (phosphorylation)
AKT1/AKT3/AKT2 -| BAD; GSK3B; CDKN1B; CDKN1A (phosphorylation)
MTOR -> RPS6KB2/RPS6KB1 (phosphorylation)
MTOR -| EIF4EBP1 (phosphorylation)
ERBB4 -> STAT5A/101518842 [STAT5B] (phosphorylation)
HBEGF -> ERBB4
ERBB2 -> SHC1 group (phosphorylation)
ERBB2 -> GRB2
NCK1/NCK2 -> PAK1 group (PAK1, PAK2, PAK3, PAK4, PAK5, PAK6)
PAK1 group ..> MAP2K4/MAP2K7
MAP2K4/MAP2K7 -> MAPK8/MAPK9/MAPK10 (phosphorylation)
MAPK8/MAPK9/MAPK10 -> JUN; ELK1 (phosphorylation)
CRKL/CRK -> ABL1
NRG1 -> ERBB3; ERBB4
ERBB3 -> PIK3CA group
NRG2 -> ERBB3; ERBB4
the complex of ERBB3 + ERBB2 -> SHC1 group (phosphorylation)
the complex of ERBB3 + ERBB2 -> GRB2
GRB2 -> GAB1
GAB1 -> PIK3CA group
NRG3 -> ERBB4
NRG4 -> ERBB4
the complex of ERBB4 + ERBB2 -> SHC1 group (phosphorylation)
the complex of ERBB4 + ERBB2 -> GRB2; PIK3CA group

## Genes
PIK3CA (101519449): phosphatidylinositol 4,5-bisphosphate 3-kinase catalytic subunit alpha isoform [K00922; EC 2.7.1.153]
PIK3CB (101533024): phosphatidylinositol 4,5-bisphosphate 3-kinase catalytic subunit beta isoform [K00922; EC 2.7.1.153]
PIK3CD (101533851): phosphatidylinositol 4,5-bisphosphate 3-kinase catalytic subunit delta isoform isoform X3 [K00922; EC 2.7.1.153]
PLCG1 (101520175): 1-phosphatidylinositol 4,5-bisphosphate phosphodiesterase gamma-1 isoform X1 [K01116; EC 3.1.4.11]
BAD (101534340): bcl2-associated agonist of cell death [K02158]
PIK3R1 (101517982): phosphatidylinositol 3-kinase regulatory subunit alpha isoform X1 [K02649]
PIK3R3 (101528030): phosphatidylinositol 3-kinase regulatory subunit gamma isoform X1 [K02649]
PIK3R2 (101532354): phosphatidylinositol 3-kinase regulatory subunit beta [K02649]
PRKCA (101523549): protein kinase C alpha type [K02677; EC 2.7.11.13]
HRAS (101531636): GTPase HRas [K02833]
GSK3B (101533693): glycogen synthase kinase-3 beta isoform X1 [K03083; EC 2.7.11.26]
SOS2 (101525349): son of sevenless homolog 2 isoform X1 [K03099]
SOS1 (101534610): son of sevenless homolog 1 isoform X1 [K03099]
EGF (101536206): pro-epidermal growth factor [K04357]
GRB2 (101531037): growth factor receptor-bound protein 2 isoform X1 [K04364]
BRAF (101526188): serine/threonine-protein kinase B-raf isoform X2 [K04365; EC 2.7.11.1]
RAF1 (101534290): RAF proto-oncogene serine/threonine-protein kinase isoform X2 [K04366; EC 2.7.11.1]
MAP2K1 (101533612): dual specificity mitogen-activated protein kinase kinase 1 [K04368; EC 2.7.12.2]
MAP2K2 (101529486): dual specificity mitogen-activated protein kinase kinase 2 [K04369; EC 2.7.12.2]
105942099: LOW QUALITY PROTEIN: dual specificity mitogen-activated protein kinase kinase 2-like [K04369; EC 2.7.12.2]
101525427: mitogen-activated protein kinase 1 [K04371; EC 2.7.11.24]
MAPK3 (101530701): mitogen-activated protein kinase 3 isoform X1 [K04371; EC 2.7.11.24]
ELK1 (101530378): ETS domain-containing protein Elk-1 [K04375]
MYC (101522285): myc proto-oncogene protein [K04377]
PAK1 (101527484): serine/threonine-protein kinase PAK 1 isoform X1 [K04409; EC 2.7.11.1]
PAK2 (101520957): serine/threonine-protein kinase PAK 2 isoform X1 [K04410; EC 2.7.11.1]
MAP2K4 (101517343): dual specificity mitogen-activated protein kinase kinase 4 isoform X1 [K04430; EC 2.7.12.2]
MAP2K7 (101518825): dual specificity mitogen-activated protein kinase kinase 7 isoform X1 [K04431; EC 2.7.12.2]
CRKL (101519209): crk-like protein [K04438]
CRK (101527001): adapter molecule crk isoform X1 [K04438]
MAPK8 (101518695): mitogen-activated protein kinase 8 [K04440; EC 2.7.11.24]
MAPK9 (101524844): mitogen-activated protein kinase 9 isoform X1 [K04440; EC 2.7.11.24]
MAPK10 (101531453): mitogen-activated protein kinase 10 isoform X1 [K04440; EC 2.7.11.24]
JUN (101521685): transcription factor AP-1 [K04448]
AKT1 (101519021): RAC-alpha serine/threonine-protein kinase [K04456; EC 2.7.11.1]
AKT3 (101525801): RAC-gamma serine/threonine-protein kinase isoform X1 [K04456; EC 2.7.11.1]
AKT2 (101533296): RAC-beta serine/threonine-protein kinase [K04456; EC 2.7.11.1]
CAMK2B (101519593): calcium/calmodulin-dependent protein kinase type II subunit beta [K04515; EC 2.7.11.17]
CAMK2D (101524356): calcium/calmodulin-dependent protein kinase type II subunit delta isoform X2 [K04515; EC 2.7.11.17]
CAMK2G (101528216): calcium/calmodulin-dependent protein kinase type II subunit gamma isoform X11 [K04515; EC 2.7.11.17]
CAMK2A (101535936): calcium/calmodulin-dependent protein kinase type II subunit alpha isoform X1 [K04515; EC 2.7.11.17]
RPS6KB2 (101526118): ribosomal protein S6 kinase beta-2 [K04688; EC 2.7.11.1]
RPS6KB1 (101528246): ribosomal protein S6 kinase beta-1 isoform X1 [K04688; EC 2.7.11.1]
CBL (101522794): E3 ubiquitin-protein ligase CBL [K04707; EC 2.3.2.27]
ERBB2 (101527578): receptor tyrosine-protein kinase erbB-2 isoform X4 [K05083; EC 2.7.10.1]
ERBB3 (101517747): receptor tyrosine-protein kinase erbB-3 [K05084; EC 2.7.10.1]
ERBB4 (101534591): receptor tyrosine-protein kinase erbB-4 [K05085; EC 2.7.10.1]
NRG1 (101532888): pro-neuregulin-1, membrane-bound isoform isoform X2 [K05455]
NRG2 (101520909): neuregulin 2 [K05456]
NRG3 (101517472): neuregulin 3 [K05457]
NRG4 (101525780): neuregulin 4 [K05458]
SRC (101517070): proto-oncogene tyrosine-protein kinase Src isoform X2 [K05704; EC 2.7.10.2]
PTK2 (101527700): focal adhesion kinase 1 isoform X21 [K05725; EC 2.7.10.2]
PAK3 (101531364): serine/threonine-protein kinase PAK 3 isoform X1 [K05733; EC 2.7.11.1]
PAK4 (101523798): serine/threonine-protein kinase PAK 4 isoform X1 [K05734; EC 2.7.11.1]
PAK6 (101529832): serine/threonine-protein kinase PAK 6 isoform X1 [K05735; EC 2.7.11.1]
PAK5 (101517756): serine/threonine-protein kinase PAK 5 [K05736; EC 2.7.11.1]
PLCG2 (101526399): 1-phosphatidylinositol 4,5-bisphosphate phosphodiesterase gamma-2 [K05859; EC 3.1.4.11]
SHC1 (101529134): SHC-transforming protein 1 isoform X1 [K06279]
ABL1 (101517017): tyrosine-protein kinase ABL1 isoform X1 [K06619; EC 2.7.10.2]
CDKN1B (101522654): cyclin-dependent kinase inhibitor 1B [K06624]
CDKN1A (101522490): cyclin-dependent kinase inhibitor 1 [K06625]
MTOR (101525384): serine/threonine-protein kinase mTOR [K07203; EC 2.7.11.1]
EIF4EBP1 (101532982): eukaryotic translation initiation factor 4E-binding protein 1 [K07205]
NCK1 (101531669): NCK adaptor protein 1 [K07365]
KRAS (101534080): GTPase KRas isoform X1 [K07827]
NRAS (101524465): GTPase NRas [K07828]
HBEGF (101521874): proheparin-binding EGF-like growth factor isoform X1 [K08523]
ARAF (101529871): serine/threonine-protein kinase A-Raf [K08845; EC 2.7.11.1]
GAB1 (101535368): GRB2-associated-binding protein 1 [K09593]
AREG (101521025): amphiregulin [K09782]
BTC (101534020): probetacellulin [K09783]
STAT5A (101519331): signal transducer and activator of transcription 5A [K11223]
101518842: signal transducer and activator of transcription 5B [K11224]
SHC2 (101522080): SHC-transforming protein 2 [K17447]
SHC3 (101522287): SHC-transforming protein 3 [K17448]
SHC4 (101535980): SHC-transforming protein 4 [K17449]
PRKCB (101523439): protein kinase C beta type isoform X1 [K19662; EC 2.7.11.13]
PRKCG (101534827): protein kinase C gamma type isoform X1 [K19663; EC 2.7.11.13]
NCK2 (101528899): NCK adaptor protein 2 [K19862]
CBLB (101527411): E3 ubiquitin-protein ligase CBL-B isoform X1 [K22517; EC 2.3.2.27]

Name of this pathway: ErbB signaling pathway - Ochotona princeps (American pika)
KEGG pathway opi04012
Class: Environmental Information Processing > Signal transduction
